MapMan bin: Solute transport > carrier-mediated transport > fatty acid transporter (FAX)
Species: Magnolia biondii
Database: MapMan bin assignment (PLAZA 5.0)
Identifier: 24.2.21
Parent bin: Solute transport > carrier-mediated transport

Genes assigned to this bin (5):
MBI13_g05972_MAGBIO MBI13_g09074_MAGBIO MBI18_g28089_MAGBIO MBI18_g42744_MAGBIO MBI18_g45255_MAGBIO
